Organism: Selaginella moellendorffii
Source: MapMan bin assignment (PLAZA 5.0)

Genes assigned to this bin (1):
- SMO164G0197

MapMan bin: Protein biosynthesis > organelle machinery > plastidial ribosome > large ribosomal subunit proteome > component psRPL35
Identifier: 17.7.2.1.30
Parent bin: Protein biosynthesis > organelle machinery > plastidial ribosome > large ribosomal subunit proteome
